L-glutamate biosynthesis via GLT pathway in Gelatoporia subvermispora B

Class: Amino-acid biosynthesis. Proteins placed by automatic annotation (unreviewed entries).

Sub-pathway: L-glutamate from 2-oxoglutarate and L-glutamine (NAD(+) route)
Step 1 of 1: glutamate synthase (NADH) (EC 1.4.1.14). Genes: CERSUDRAFT_113503 (M2RIP0)
  2 L-glutamate + NAD(+) = L-glutamine + 2-oxoglutarate + NADH + H(+) [RHEA:13753]
